# Protein biosynthesis > ribosome biogenesis > large ribosomal subunit (LSU) > LSU proteome > component RPP3

Organism: Chenopodium quinoa
Source: MapMan bin assignment (MapMan store resource 546)

Genes assigned to this bin (2):
- aur62034880-ra
- aur62026626-ra

Identifier: 17.1.2.1.48
Parent bin: Protein biosynthesis > ribosome biogenesis > large ribosomal subunit (LSU) > LSU proteome
